IMP biosynthesis via de novo pathway in Sulfobacillus thermosulfidooxidans DSM 9293

Class: Purine metabolism. Proteins placed by automatic annotation (unreviewed entries).

Sub-pathway: IMP from 5-formamido-1-(5-phospho-D-ribosyl)imidazole-4-carboxamide
Step 1 of 1: IMP cyclohydrolase (EC 3.5.4.10); phosphoribosylaminoimidazolecarboxamide formyltransferase (EC 2.1.2.3). Genes: purH (SAMN00768000_2281, A0A1W1WIF1)
  IMP + H2O = 5-formamido-1-(5-phospho-D-ribosyl)imidazole-4-carboxamide [RHEA:18445]
  (6R)-10-formyltetrahydrofolate + 5-amino-1-(5-phospho-beta-D-ribosyl)imidazole-4-carboxamide = 5-formamido-1-(5-phospho-D-ribosyl)imidazole-4-carboxamide + (6S)-5,6,7,8-tetrahydrofolate [RHEA:22192]

Sub-pathway: N(1)-(5-phospho-D-ribosyl)glycinamide from 5-phospho-alpha-D-ribose 1-diphosphate
Step 1 of 2: amidophosphoribosyltransferase (EC 2.4.2.14). Genes: purF (SAMN00768000_2278, A0A1W1WGS7)
  5-phospho-beta-D-ribosylamine + L-glutamate + diphosphate = 5-phospho-alpha-D-ribose 1-diphosphate + L-glutamine + H2O [RHEA:14905]
Step 2 of 2: phosphoribosylamine--glycine ligase (EC 6.3.4.13). Genes: purD (SAMN00768000_2282, A0A1W1WGY6)
  5-phospho-beta-D-ribosylamine + glycine + ATP = N(1)-(5-phospho-beta-D-ribosyl)glycinamide + ADP + phosphate + H(+) [RHEA:17453]

Sub-pathway: N(2)-formyl-N(1)-(5-phospho-D-ribosyl)glycinamide from N(1)-(5-phospho-D-ribosyl)glycinamide (10-formyl THF route)
Step 1 of 1: phosphoribosylglycinamide formyltransferase 1 (EC 2.1.2.2). Genes: purN (SAMN00768000_2280, A0A1W1WH40)
  N(1)-(5-phospho-beta-D-ribosyl)glycinamide + (6R)-10-formyltetrahydrofolate = N(2)-formyl-N(1)-(5-phospho-beta-D-ribosyl)glycinamide + (6S)-5,6,7,8-tetrahydrofolate + H(+) [RHEA:15053]

Sub-pathway: N(2)-formyl-N(1)-(5-phospho-D-ribosyl)glycinamide from N(1)-(5-phospho-D-ribosyl)glycinamide (formate route)
Step 1 of 1: phosphoribosylglycinamide formyltransferase 2 (EC 6.3.1.21). Genes: purT (SAMN00768000_2722, A0A1W1WJ36)
  N(1)-(5-phospho-beta-D-ribosyl)glycinamide + formate + ATP = N(2)-formyl-N(1)-(5-phospho-beta-D-ribosyl)glycinamide + ADP + phosphate + H(+) [RHEA:24829]

Sub-pathway: 5-amino-1-(5-phospho-D-ribosyl)imidazole from N(2)-formyl-N(1)-(5-phospho-D-ribosyl)glycinamide
Step 1 of 2: phosphoribosylformylglycinamidine synthase (EC 6.3.5.3). Genes: purL (SAMN00768000_2277, A0A1W1WGX0), purS (SAMN00768000_2275, A0A1W1WH20)
  N(2)-formyl-N(1)-(5-phospho-beta-D-ribosyl)glycinamide + L-glutamine + ATP + H2O = 2-formamido-N(1)-(5-O-phospho-beta-D-ribosyl)acetamidine + L-glutamate + ADP + phosphate + H(+) [RHEA:17129]
Step 1 of 2: phosphoribosylformylglycinamidine synthase (EC 6.3.5.3); glutaminase (EC 3.5.1.2). Genes: purQ (SAMN00768000_2276, A0A1W1WGS2)
  N(2)-formyl-N(1)-(5-phospho-beta-D-ribosyl)glycinamide + L-glutamine + ATP + H2O = 2-formamido-N(1)-(5-O-phospho-beta-D-ribosyl)acetamidine + L-glutamate + ADP + phosphate + H(+) [RHEA:17129]
  L-glutamine + H2O = L-glutamate + NH4(+) [RHEA:15889]
Step 2 of 2: phosphoribosylformylglycinamidine cyclo-ligase (EC 6.3.3.1). Genes: purM (SAMN00768000_2279, A0A1W1WGT1)
  2-formamido-N(1)-(5-O-phospho-beta-D-ribosyl)acetamidine + ATP = 5-amino-1-(5-phospho-beta-D-ribosyl)imidazole + ADP + phosphate + H(+) [RHEA:23032]

Sub-pathway: 5-amino-1-(5-phospho-D-ribosyl)imidazole-4-carboxylate from 5-amino-1-(5-phospho-D-ribosyl)imidazole (N5-CAIR route)
Step 1 of 2: 5-(carboxyamino)imidazole ribonucleotide synthase (EC 6.3.4.18). Genes: purK (SAMN00768000_0491, A0A1W1W887)
  5-amino-1-(5-phospho-beta-D-ribosyl)imidazole + hydrogencarbonate + ATP = 5-carboxyamino-1-(5-phospho-D-ribosyl)imidazole + ADP + phosphate + 2 H(+) [RHEA:19317]
Step 2 of 2: 5-(carboxyamino)imidazole ribonucleotide mutase (EC 5.4.99.18). Genes: purE (SAMN00768000_0492, A0A1W1W7J3)
  5-carboxyamino-1-(5-phospho-D-ribosyl)imidazole + H(+) = 5-amino-1-(5-phospho-D-ribosyl)imidazole-4-carboxylate [RHEA:13193]

Sub-pathway: 5-amino-1-(5-phospho-D-ribosyl)imidazole-4-carboxamide from 5-amino-1-(5-phospho-D-ribosyl)imidazole-4-carboxylate
Step 1 of 2: phosphoribosylaminoimidazolesuccinocarboxamide synthase (EC 6.3.2.6). Genes: purC (SAMN00768000_2274, A0A1W1WHH7)
  5-amino-1-(5-phospho-D-ribosyl)imidazole-4-carboxylate + L-aspartate + ATP = (2S)-2-[5-amino-1-(5-phospho-beta-D-ribosyl)imidazole-4-carboxamido]succinate + ADP + phosphate + 2 H(+) [RHEA:22628]
Step 2 of 2: adenylosuccinate lyase (EC 4.3.2.2). Genes: SAMN00768000_2273 (A0A1W1WGR0)
  N(6)-(1,2-dicarboxyethyl)-AMP = fumarate + AMP [RHEA:16853]
  (2S)-2-[5-amino-1-(5-phospho-beta-D-ribosyl)imidazole-4-carboxamido]succinate = 5-amino-1-(5-phospho-beta-D-ribosyl)imidazole-4-carboxamide + fumarate [RHEA:23920]

Sub-pathway: formate from 10-formyl-5,6,7,8-tetrahydrofolate
Step 1 of 1: formyltetrahydrofolate deformylase (EC 3.5.1.10). Genes: purU (SAMN00768000_2389, A0A1W1WHE9)
  (6R)-10-formyltetrahydrofolate + H2O = (6S)-5,6,7,8-tetrahydrofolate + formate + H(+) [RHEA:19833]
